Propanoate metabolism in Acinetobacter haemolyticus ATCC 19194
Subsystem of AGORA2 Acinetobacter haemolyticus ATCC 19194, a genome-scale metabolic model of Acinetobacter haemolyticus ATCC 19194, version 2.01. It holds 12 reactions and 22 genes.

1. Acetoacetyl Coenzyme A:Acetate Coa-Transferase (AACOAT), EC 6.2.1.16
   Acetoacetate + ATP + CoA => Acetoacetyl-CoA + AMP + Diphosphate  (cytosol)
   Genes: (HMPREF0015_RS08555 or HMPREF0015_RS03090) or ((DS737_RS14935 or HMPREF0015_RS08555 or HMPREF0015_RS01980 or HMPREF0015_RS03090) and unknown gene)

2. ATP:branched-chain-fatty-acid 1-phosphotransferase (BFAPT)
   ATP + H+ + Isobutyrate, 2-Methylpropanoate <=> 2-Methylpropanoyl phosphate + ADP  (cytosol)
   Genes: DS737_RS10120

3. 3-Oxopropanoate:NADP+ oxidoreductase (decarboxylating, CoA-acetylating) (MMSAD5)
   CoA + 3-oxopropanoate + NADP+ <=> H+ + Malonyl-CoA + NADPH  (cytosol)
   Genes: asd or HMPREF0015_RS03235

4. Malonyl CoA pyruvate carboxytransferase (MALCOAPYRCT)
   Malonyl-CoA + Pyruvate <=> Acetyl-CoA + Oxaloacetate  (cytosol)
   Genes: DS737_RS06915 or DS737_RS06910 or HMPREF0015_RS09945

5. 2-Methylcitrate Synthase (MCITS), EC 2.3.3.5
   H2O + Oxaloacetate + Propanoyl-CoA => 2-methylcitrate(3-) + CoA + H+  (cytosol)
   Genes: WP_007478247.1 or HMPREF0015_RS01450

6. 2-methylcitrate dehydratase (MCITD), EC 4.2.1.79
   2-methylcitrate(3-) => (Z)-but-2-ene-1,2,3-tricarboxylate + H2O  (cytosol)
   Genes: HMPREF0015_RS01455

7. 2-Methylisocitrate Dehydratase (MICITDr), EC 4.2.1.99
   (Z)-but-2-ene-1,2,3-tricarboxylate + H2O <=> (2S,3R)-3-hydroxybutane-1,2,3-tricarboxylate  (cytosol)
   Genes: HMPREF0015_RS07215

8. methylisocitrate lyase (MCITL2), EC 4.1.3.30
   (2S,3R)-3-hydroxybutane-1,2,3-tricarboxylate <=> Pyruvate + Succinate  (cytosol)
   Genes: WP_004637420.1 or HMPREF0015_RS01445

9. S 2 Methyl 3 oxopropanoyl CoA pyruvate carboxyltransferase (PYRCT)
   (S)-methylmalonyl-CoA(5-) + Pyruvate <=> Oxaloacetate + Propanoyl-CoA  (cytosol)
   Genes: DS737_RS06915 or DS737_RS06910 or HMPREF0015_RS09945

10. Phosphate acetyltransferase (PTA2), EC 2.3.1.8
   phosphate + Propanoyl-CoA => CoA + Propanoyl phosphate  (cytosol)
   Genes: HMPREF0015_RS13725 or WP_004640914.1

11. Propionate kinase (PPAKr), EC 2.7.2.1
   ADP + Propanoyl phosphate <=> ATP + Propionate  (cytosol)
   Genes: DS737_RS02345 or HMPREF0015_RS13720

12. Acetate Coenzyme A Ligase (ADP-Forming) (ACCOAL), EC 6.2.1.13
   ATP + CoA + Propionate => ADP + phosphate + Propanoyl-CoA  (cytosol)
   Genes: unknown gene and (HMPREF0015_RS15270 or WP_004641503.1)